# Tyrosine metabolism - Prevotella jejuni
KEGG pathway pje00350
Organism: Prevotella jejuni (Prokaryotes > Bacteria > Bacteroidota > Prevotella)
Projected from a reference pathway through KEGG orthologs, so not all of it need apply to this organism.
Class: Metabolism > Amino acid metabolism

Reactions:
L-Tyrosine <=> 3-(4-Hydroxyphenyl)pyruvate. L-Tyrosine + 2-Oxoglutarate <=> 3-(4-Hydroxyphenyl)pyruvate + L-Glutamate (R00734, EC 2.6.1.1, 2.6.1.9). Catalysed by aspartate aminotransferase: CRM71_02170, CRM71_10510; histidinol-phosphate aminotransferase: hisC (CRM71_10525).
